# Piezo1
Organism: Mus musculus (translated from human by orthology)
Modification: phosphorylation
Evidence: text mining, prediction, high-throughput screens or automatic expansion of pathway diagrams; not curated as such by hand; the effect may be indirect

Proteins and sites reported downstream:
- Nos3: Tyr80 [REACH; PMID 32653904]; Ser1176 [REACH; PMID 29176668]